AGORA2 Collinsella aerofaciens ERR1022300: NAD metabolism
Organism: Collinsella aerofaciens ERR1022300
14 reactions and 9 genes.

reaction | equation | compartment | EC | gene rule | PMID
ASPO1: L-aspartate oxidase | L-aspartate + Water + O2 => Hydrogen peroxide + Ammonium + Oxaloacetate | cytosol | 1.4.3.16 | ERR1022300.contigs.RAST.CDS.1693 | -
ASPO5: L-aspartate oxidase | L-aspartate + Fumarate => proton + Iminoaspartate + Succinate | cytosol | 1.4.3.16 | - | -
QULNS: quinolinate synthase | Dihydroxyacetone phosphate + Iminoaspartate => 2 Water + hydrogenphosphate + quinolinate(2-) | cytosol | 4.1.99.- | ERR1022300.contigs.RAST.CDS.1692 | -
NNDPR: Nicotinate-Nucleotide Diphosphorylase (Carboxylating) | 2 proton + 5-Phospho-alpha-D-ribose 1-diphosphate + quinolinate(2-) => Carbon dioxide + Nicotinate D-ribonucleotide + Diphosphate | cytosol | 2.4.2.19 | ERR1022300.contigs.RAST.CDS.1694 | -
NNATr: Nicotinate-Nucleotide Adenylyltransferase | ATP + proton + Nicotinate D-ribonucleotide => Deamino-NAD+ + Diphosphate | cytosol | 2.7.7.1, 2.7.7.18 | ERR1022300.contigs.RAST.CDS.1363 | -
NADS1: NAD synthase (nh3) | ATP + Deamino-NAD+ + Ammonium => AMP + proton + Nicotinamide adenine dinucleotide + Diphosphate | cytosol | 6.3.1.5, 6.3.5.1 | ERR1022300.contigs.RAST.CDS.1210 | -
NADS2: NAD Synthase (Glutamine-Hydrolysing) | ATP + Deamino-NAD+ + L-glutamine + Water => AMP + L-glutamate + proton + Nicotinamide adenine dinucleotide + Diphosphate | cytosol | 6.3.5.1 | ERR1022300.contigs.RAST.CDS.1210 | -
NNDMBRT: Nicotinate-nucleotide dimethylbenzimidazole phosphoribosyltransferase | 5,6-Dimethylbenzimidazole + Nicotinate D-ribonucleotide => N1-(5-Phospho-alpha-D-ribosyl)-5,6-dimethylbenzimidazole + proton + Nicotinate | cytosol | 2.4.2.21 | ERR1022300.contigs.RAST.CDS.743 | -
NAPRT: NAPRTase | proton + Nicotinate + 5-Phospho-alpha-D-ribose 1-diphosphate => Nicotinate D-ribonucleotide + Diphosphate | cytosol | 2.4.2.11 | ERR1022300.contigs.RAST.CDS.155 | -
NP1_r: nucleotide phosphatase | proton + Nicotinate + alpha-D-Ribose 1-phosphate <=> Nicotinate D-ribonucleoside + hydrogenphosphate | cytosol | 2.4.2.1 | ERR1022300.contigs.RAST.CDS.793 | -
ASPO6: L-aspartate oxidase | L-aspartate + O2 => Hydrogen peroxide + proton + Iminoaspartate | cytosol | 1.4.3.16 | ERR1022300.contigs.RAST.CDS.1693 | -
NADK: NAD Kinase | ATP + Nicotinamide adenine dinucleotide => ADP + proton + Nicotinamide adenine dinucleotide phosphate | cytosol | 2.7.1.23 | ERR1022300.contigs.RAST.CDS.767 | -
NADK2: NAD kinase (dTTP) | dTTP + Nicotinamide adenine dinucleotide => dTDP + proton + Nicotinamide adenine dinucleotide phosphate | cytosol | 2.7.1.23 | ERR1022300.contigs.RAST.CDS.767 | -
PNP: Purine-Nucleoside Phosphorylase | hydrogenphosphate + N-Ribosylnicotinamide <=> proton + Nicotinamide + alpha-D-Ribose 1-phosphate | cytosol | 2.4.2.-, 2.4.2.1 | ERR1022300.contigs.RAST.CDS.793 | -